Organism: Mesorhizobium waimense. Proteins placed by automatic annotation (unreviewed entries).

Sub-pathway: xanthine from guanine
Step 1 of 1: guanine deaminase (EC 3.5.4.3). Genes: guaD (D3227_01100, A0A3A5L6F1)
  guanine + H2O + H(+) = xanthine + NH4(+) [RHEA:14665]

Pathway: guanine degradation (purine metabolism) in Mesorhizobium waimense.
